Glycerol degradation via glycerol kinase pathway in Ureibacillus thermophilus

Class: Polyol metabolism. Proteins placed by automatic annotation (unreviewed entries).

Sub-pathway: sn-glycerol 3-phosphate from glycerol
Step 1 of 1: glycerol kinase (EC 2.7.1.30). Genes: glpK (DKZ56_09545, A0A4V1A357)
  glycerol + ATP = sn-glycerol 3-phosphate + ADP + H(+) [RHEA:21644]

Sub-pathway: glycerone phosphate from sn-glycerol 3-phosphate (anaerobic route)
Step 1 of 1: glycerol-3-phosphate dehydrogenase (EC 1.1.5.3). Genes: DKZ56_07465 (A0A4P6URG3)
  a quinone + sn-glycerol 3-phosphate = dihydroxyacetone phosphate + a quinol [RHEA:18977]
